Transport in Spiroplasma poulsonii MSRO
Subsystem of EMBL GEMs Spiroplasma poulsonii MSRO, a genome-scale metabolic model of Spiroplasma poulsonii MSRO. It holds 47 reactions and 14 genes.
The model file names no subsystems; reactions are grouped by the subsystem or pathway that their identifiers have in BiGG, VMH, KEGG or MetaCyc, so a group may be only a fragment of its pathway.

1. 6 Phospho D gluconate transport inout via proton symport (6PGCt6)
   H+ [extracellular space] + 6-Phospho-D-gluconate [extracellular space] <=> 6-Phospho-D-gluconate [cytosol] + H+ [cytosol]

2. L-aspartate transport via ABC system (ASPabc), EC 3.6.3.21
   ATP [cytosol] + H2O [cytosol] + L-Aspartate [extracellular space] => ADP [cytosol] + L-Aspartate [cytosol] + H+ [cytosol] + Phosphate [cytosol]

3. Calcium efflux  via ABC system (CA2abc1), EC 3.6.3, 3.6.3.8
   ATP [cytosol] + Calcium [cytosol] + H2O [cytosol] => ADP [cytosol] + H+ [cytosol] + Phosphate [cytosol] + Calcium [extracellular space]
   Genes: WP_040093692.1

4. Citrulline reversible transport via proton symport (CITRt2r)
   H+ [extracellular space] + L-Citrulline [extracellular space] <=> L-Citrulline [cytosol] + H+ [cytosol]

5. Citrate transport in via Mg complex (CITt10)
   Citrate [extracellular space] + H+ [extracellular space] + Magnesium [extracellular space] => Citrate [cytosol] + H+ [cytosol] + Magnesium [cytosol]

6. Citrate transport in via Mn complex (CITt11)
   Citrate [extracellular space] + H+ [extracellular space] + Mn2+ [extracellular space] => Citrate [cytosol] + H+ [cytosol] + Mn2+ [cytosol]

7. Citrate transport in via Zn complex (CITt15)
   Citrate [extracellular space] + H+ [extracellular space] + Zinc [extracellular space] => Citrate [cytosol] + H+ [cytosol] + Zinc [cytosol]

8. Chloride transport via proton antiport (2:1) (periplasm) (CLt3r_2)
   H+ [cytosol] + 2 Chloride [extracellular space] <=> 2 Chloride [cytosol] + H+ [extracellular space]

9. COAt
   CoA [extracellular space] <=> CoA [cytosol]

10. Cytosine transport in via proton symport (CSNt2)
   Cytosine [extracellular space] + H+ [extracellular space] => Cytosine [cytosol] + H+ [cytosol]

11. Dodecanoate transport via proton symport (DDCAt2pp)
   Dodecanoate (n-C12:0) [periplasm] + H+ [periplasm] => Dodecanoate (n-C12:0) [cytosol] + H+ [cytosol]

12. DTMP transport inout via proton symport (DTMPt6)
   DTMP [extracellular space] + H+ [extracellular space] <=> DTMP [cytosol] + H+ [cytosol]

13. Iron (II) transport via ABC system (FE2abc)
   ATP [cytosol] + H2O [cytosol] + Fe2+ [extracellular space] => ADP [cytosol] + Fe2+ [cytosol] + H+ [cytosol] + Phosphate [cytosol]
   Genes: WP_040092859.1

14. Folate transport via proton simport (FOLt)
   H+ [extracellular space] + Folate [extracellular space] <=> H+ [cytosol] + Folate [cytosol]

15. Formate transport in via proton symport (FORt2)
   Formate [extracellular space] + H+ [extracellular space] => Formate [cytosol] + H+ [cytosol]
   Genes: WP_040093071.1

16. FUMt3
   Fumarate [cytosol] + H+ [extracellular space] => H+ [cytosol] + Fumarate [extracellular space]

17. Galactitol transport via PEP:Pyr PTS (GALTpts)
   Phosphoenolpyruvate [cytosol] + Galactitol [extracellular space] => Galactitol 1-phosphate [cytosol] + Pyruvate [cytosol]

18. D-glucosamine transport via PEP:Pyr PTS (GAMpts)
   Phosphoenolpyruvate [cytosol] + D-Glucosamine [extracellular space] => D-Glucosamine 6-phosphate [cytosol] + Pyruvate [cytosol]
   Genes: WP_040092490.1 and WP_040092958.1 and WP_040093646.1

19. D-glucose transport via PEP:Pyr PTS (GLCpts)
   Phosphoenolpyruvate [cytosol] + D-Glucose [extracellular space] => D-Glucose 6-phosphate [cytosol] + Pyruvate [cytosol]
   Genes: (WP_040092490.1 and WP_052443532.1) or (WP_040092958.1 and WP_040093646.1 and WP_052443532.1)

20. L-glutamine transport via ABC system (GLNabc), EC 3.6.3.21
   ATP [cytosol] + H2O [cytosol] + L-Glutamine [extracellular space] => ADP [cytosol] + L-Glutamine [cytosol] + H+ [cytosol] + Phosphate [cytosol]

21. Na+/glutamate symport (GLUt4)
   L-Glutamate [extracellular space] + Sodium [extracellular space] => L-Glutamate [cytosol] + Sodium [cytosol]
   Genes: WP_040092537.1

22. Glycerol transport via uniport (facilitated diffusion) (GLYCt1)
   Glycerol [extracellular space] => Glycerol [cytosol]
   Genes: WP_040093869.1

23. GMP transport inout via proton symport (GMPt6)
   GMP [extracellular space] + H+ [extracellular space] <=> GMP [cytosol] + H+ [cytosol]

24. Hexadecanoate transport via proton symport (HDCAt2pp)
   H+ [periplasm] + Hexadecanoate (n-C16:0) [periplasm] => H+ [cytosol] + Hexadecanoate (n-C16:0) [cytosol]

25. Heme transport via ABC system (HEMEti), EC 3.6.3.41
   ATP [cytosol] + H2O [cytosol] + Protoheme [extracellular space] => ADP [cytosol] + H+ [cytosol] + Protoheme [cytosol] + Phosphate [cytosol]

26. L-isoleucine transport via ABC system (ILEabc)
   ATP [cytosol] + H2O [cytosol] + L-Isoleucine [extracellular space] => ADP [cytosol] + H+ [cytosol] + L-Isoleucine [cytosol] + Phosphate [cytosol]

27. L-leucine transport via ABC system (LEUabc)
   ATP [cytosol] + H2O [cytosol] + L-Leucine [extracellular space] => ADP [cytosol] + H+ [cytosol] + L-Leucine [cytosol] + Phosphate [cytosol]

28. MALTHPabc
   ATP [cytosol] + H2O [cytosol] + Maltoheptaose [extracellular space] => ADP [cytosol] + H+ [cytosol] + Maltoheptaose [cytosol] + Phosphate [cytosol]

29. MAN1P transport inout via proton symport (MAN1Pt6)
   H+ [extracellular space] + D-Mannose 1-phosphate [extracellular space] <=> H+ [cytosol] + D-Mannose 1-phosphate [cytosol]

30. Manganese transport via ABC system (MNabc), EC 3.6.3.35
   ATP [cytosol] + H2O [cytosol] + Mn2+ [extracellular space] => ADP [cytosol] + H+ [cytosol] + Mn2+ [cytosol] + Phosphate [cytosol]

31. Octadecanoate transport via proton symport (OCDCAt2pp)
   H+ [periplasm] + Octadecanoate (n-C18:0) [periplasm] => H+ [cytosol] + Octadecanoate (n-C18:0) [cytosol]

32. Octadecenoate transport via proton symport (OCDCEAt2pp)
   H+ [periplasm] + Octadecenoate (n-C18:1) [periplasm] => H+ [cytosol] + Octadecenoate (n-C18:1) [cytosol]

33. Phosphate transport via ABC system (PIabc), EC 3.6.3.27
   ATP [cytosol] + H2O [cytosol] + Phosphate [extracellular space] => ADP [cytosol] + H+ [cytosol] + 2 Phosphate [cytosol]
   Genes: WP_084217990.1

34. Riboflavin transport in via proton symport (RIBFLVt2)
   H+ [extracellular space] + Riboflavin [extracellular space] => H+ [cytosol] + Riboflavin [cytosol]

35. SKMt2
   H+ [extracellular space] + Shikimate [extracellular space] <=> H+ [cytosol] + Shikimate [cytosol]

36. Sulfur diffusion (St)
   Sulfur [extracellular space] <=> Sulfur [cytosol]
   Genes: none (spontaneous)

37. Thiamine transport via ABC system (THMabc)
   ATP [cytosol] + H2O [cytosol] + Thiamin [extracellular space] => ADP [cytosol] + H+ [cytosol] + Phosphate [cytosol] + Thiamin [cytosol]

38. Thymine transport inout via proton symport (THMt6)
   H+ [extracellular space] + Thymine [extracellular space] <=> H+ [cytosol] + Thymine [cytosol]

39. Tetradecanoate transport via proton symport (TTDCAt2pp)
   H+ [periplasm] + Tetradecanoate (n-C14:0) [periplasm] => H+ [cytosol] + Tetradecanoate (n-C14:0) [cytosol]

40. L tyrosine reversible transport via proton symport (TYRt2r)
   H+ [extracellular space] + L-Tyrosine [extracellular space] <=> H+ [cytosol] + L-Tyrosine [cytosol]

41. UMP transport in via proton symport (UMPt6)
   H+ [extracellular space] + UMP [extracellular space] <=> H+ [cytosol] + UMP [cytosol]

42. L-valine transport via ABC system (VALabc)
   ATP [cytosol] + H2O [cytosol] + L-Valine [extracellular space] => ADP [cytosol] + H+ [cytosol] + Phosphate [cytosol] + L-Valine [cytosol]

43. Zinc transport via ABC system (ZNabc), EC 3.6.3.5
   ATP [cytosol] + H2O [cytosol] + Zinc [extracellular space] => ADP [cytosol] + H+ [cytosol] + Phosphate [cytosol] + Zinc [cytosol]

44. Cobalt transport via ABC system (COabc)
   ATP [cytosol] + H2O [cytosol] + Co2+ [extracellular space] => ADP [cytosol] + Co2+ [cytosol] + H+ [cytosol] + Phosphate [cytosol]
   Genes: WP_040092890.1 and WP_040092891.1 and WP_040092893.1

45. Cobalt (Co+2) transport via diffusion (extracellular to cytoplasm) (COBALTt5)
   Co2+ [cytosol] <=> Co2+ [extracellular space]

46. Copper transport via ABC system (Cuabc), EC 3.6.3.4
   ATP [cytosol] + H2O [cytosol] + Cu2+ [extracellular space] => ADP [cytosol] + Cu2+ [cytosol] + H+ [cytosol] + Phosphate [cytosol]

47. Copper export via ATPase (Cut1), EC 3.6.3.4
   ATP [cytosol] + Cu2+ [cytosol] + H2O [cytosol] => ADP [cytosol] + H+ [cytosol] + Phosphate [cytosol] + Cu2+ [extracellular space]
   Genes: WP_040093137.1